A KEGG organism pathway
Organism: Aequorivita ciconiae (Prokaryotes > Bacteria > Bacteroidota > Aequorivita)
Projected from a reference pathway through KEGG orthologs, so not all of it need apply to this organism.

Reaction sequence 1
1) Propanoyl-CoA => (S)-Methylmalonyl-CoA. ATP + Propanoyl-CoA + HCO3- <=> ADP + Orthophosphate + (S)-Methylmalonyl-CoA (R01859, EC 6.4.1.3). Catalysed by propionyl-CoA carboxylase alpha subunit: accC (EI546_06120); propionyl-CoA carboxylase beta subunit: EI546_06125.
2) (S)-Methylmalonyl-CoA => (R)-Methylmalonyl-CoA. (R)-Methylmalonyl-CoA <=> (S)-Methylmalonyl-CoA (R02765, EC 5.1.99.1). Catalysed by methylmalonyl-CoA/ethylmalonyl-CoA epimerase: mce (EI546_11305).
3) (R)-Methylmalonyl-CoA <=> Succinyl-CoA (R00833, EC 5.4.99.2). Catalysed by methylmalonyl-CoA mutase: EI546_15965, EI546_15975.

Reaction sequence 2 (genes listed for only part of it)
1) Acetyl-CoA + Oxaloacetate <=> Citrate. Citrate + CoA <=> Acetyl-CoA + H2O + Oxaloacetate (R00351, EC 2.3.3.1). Catalysed by citrate synthase: EI546_07320.
2) Citrate <=> cis-Aconitate. Citrate <=> cis-Aconitate + H2O (R01325, EC 4.2.1.3). Catalysed by aconitate hydratase A / 2-methylisocitrate dehydratase: EI546_05030, EI546_08610.
3) cis-Aconitate <=> Isocitrate. Isocitrate <=> cis-Aconitate + H2O (R01900, EC 4.2.1.3). Catalysed by aconitate hydratase A / 2-methylisocitrate dehydratase: EI546_05030, EI546_08610.
4) Isocitrate => Glyoxylate. Reaction R00479. No gene is listed for this step.
5) Acetyl-CoA + Glyoxylate => (S)-Malate. Reaction R00472 or R00473 then R10612. No gene is listed for this step.
6) (S)-Malate <=> Oxaloacetate. (S)-Malate + NAD+ <=> Oxaloacetate + NADH + H+ (R00342, EC 1.1.1.37). Catalysed by malate dehydrogenase: mdh (EI546_14030).

Further reactions
- Acetyl-CoA => Acetoacetyl-CoA. 2 Acetyl-CoA <=> CoA + Acetoacetyl-CoA (R00238, EC 2.3.1.9). Catalysed by acetyl-CoA C-acetyltransferase: EI546_07095.
- (2S)-Ethylmalonyl-CoA <=> (2R)-Ethylmalonyl-CoA (R09979, EC 5.1.99.1). Catalysed by methylmalonyl-CoA/ethylmalonyl-CoA epimerase: mce.
- Glycine => L-Serine. 5,10-Methylenetetrahydrofolate + Glycine + H2O <=> Tetrahydrofolate + L-Serine (R00945, EC 2.1.2.1). Catalysed by glycine hydroxymethyltransferase: EI546_06740.
- Glycine => Ammonia. Glycine + Tetrahydrofolate + NAD+ <=> 5,10-Methylenetetrahydrofolate + Ammonia + CO2 + NADH + H+ (R01221, EC 1.4.1.27). Catalysed by glycine cleavage system P protein (glycine dehydrogenase): gcvP (EI546_08310); dihydrolipoyl dehydrogenase: lpdA (EI546_01460), lpdA (EI546_02080); glycine cleavage system T protein (aminomethyltransferase): gcvT (EI546_04505); glycine cleavage system H protein: gcvH (EI546_09515).
- L-Glutamate => L-Glutamine. ATP + L-Glutamate + Ammonia <=> ADP + Orthophosphate + L-Glutamine (R00253, EC 6.3.1.2). Catalysed by glutamine synthetase: EI546_04300.
- Acetate => Acetyl-CoA. ATP + Acetate + CoA <=> AMP + Diphosphate + Acetyl-CoA (R00235, EC 6.2.1.1). Catalysed by acetyl-CoA synthetase: acs (EI546_15715).

Name of this pathway: Glyoxylate and dicarboxylate metabolism - Aequorivita ciconiae
KEGG pathway aev00630
Class: Metabolism > Carbohydrate metabolism

Modules complete in this genome
- Propanoyl-CoA metabolism, propanoyl-CoA => succinyl-CoA (M00741)
- Glycine cleavage system (M00621)
